Organism: Tumebacillus algifaecis. Proteins placed by automatic annotation (unreviewed entries).

Sub-pathway: UMP from uracil
Step 1 of 1: uracil phosphoribosyltransferase (EC 2.4.2.9). Genes: upp (CIG75_01890, A0A223CX11)
  UMP + diphosphate = 5-phospho-alpha-D-ribose 1-diphosphate + uracil [RHEA:13017]

Sub-pathway: UMP from uridine
Step 1 of 1: uridine/cytidine kinase (EC 2.7.1.48). Genes: udk (CIG75_06990, A0A223D040)
  cytidine + ATP = CMP + ADP + H(+) [RHEA:24674]
  uridine + ATP = UMP + ADP + H(+) [RHEA:16825]

Pathway: UMP biosynthesis via salvage pathway (pyrimidine metabolism) in Tumebacillus algifaecis.
